Organism: Thellungiella parvula
Source: PlantRegMap
Method: promoter motif matches that lie in conserved elements or pass the FunTFBS conservation filter

Targets with a functional binding site (FunTFBS) (3):
Tp7g02380 Tp1g38730 Tp1g18730

Targets with a motif in a conserved element (26):
Tp1g03650, Tp1g06960, Tp1g08130, Tp1g10060, Tp1g13130, Tp1g17730, Tp1g20860, Tp1g23560, Tp1g34020, Tp1g37790, Tp2g29090, Tp2g29780, Tp3g00910, Tp3g14240, Tp3g15930, Tp3g16990, Tp3g19680, Tp3g21400, Tp4g14030, Tp4g14130, Tp4g14140, Tp5g27340, Tp5g30810, Tp7g01050, Tp7g18240,
Tp7g37040

Regulon: Tp5g26090 targets
